Organism: Trochodendron aralioides
Source: MapMan bin assignment (PLAZA 5.0)

Genes assigned to this bin (2):
- TAR624G1235
- TAR628G0891

MapMan bin: Protein modification > cysteine disulfide formation > endoplasmic reticulum > protein disulfide isomerase (PDI-B)
Identifier: 18.12.1.3
Parent bin: Protein modification > cysteine disulfide formation > endoplasmic reticulum
